L-histidine biosynthesis in Pseudoflavonifractor capillosus ATCC 29799

Class: Amino-acid biosynthesis. Proteins placed by automatic annotation (unreviewed entries).

Sub-pathway: L-histidine from 5-phospho-alpha-D-ribose 1-diphosphate
Step 1 of 9: ATP phosphoribosyltransferase (EC 2.4.2.17). Genes: hisG (BACCAP_04041, A6P0N0)
  1-(5-phospho-beta-D-ribosyl)-ATP + diphosphate = 5-phospho-alpha-D-ribose 1-diphosphate + ATP [RHEA:18473]
Step 2 of 9: phosphoribosyl-ATP diphosphatase (EC 3.6.1.31). Genes: hisE (BACCAP_04034, A6P0M3)
  1-(5-phospho-beta-D-ribosyl)-ATP + H2O = 1-(5-phospho-beta-D-ribosyl)-5'-AMP + diphosphate + H(+) [RHEA:22828]
Step 3 of 9: phosphoribosyl-AMP cyclohydrolase (EC 3.5.4.19); phosphoribosyl-ATP diphosphatase (EC 3.6.1.31). Genes: hisI (BACCAP_04035, A6P0M4)
  1-(5-phospho-beta-D-ribosyl)-5'-AMP + H2O = 1-(5-phospho-beta-D-ribosyl)-5-[(5-phospho-beta-D-ribosylamino)methylideneamino]imidazole-4-carboxamide [RHEA:20049]
  1-(5-phospho-beta-D-ribosyl)-ATP + H2O = 1-(5-phospho-beta-D-ribosyl)-5'-AMP + diphosphate + H(+) [RHEA:22828]
Step 4 of 9: 1-(5-phosphoribosyl)-5-[(5-phosphoribosylamino)methylideneamino]imidazole-4-carboxamide isomerase (EC 5.3.1.16). Genes: hisA (BACCAP_04037, A6P0M6)
  1-(5-phospho-beta-D-ribosyl)-5-[(5-phospho-beta-D-ribosylamino)methylideneamino]imidazole-4-carboxamide = 5-[(5-phospho-1-deoxy-D-ribulos-1-ylimino)methylamino]-1-(5-phospho-beta-D-ribosyl)imidazole-4-carboxamide [RHEA:15469]
Step 5 of 9: imidazole glycerol-phosphate synthase (EC 4.3.2.10). Genes: hisF (BACCAP_04036, A6P0M5)
  5-[(5-phospho-1-deoxy-D-ribulos-1-ylimino)methylamino]-1-(5-phospho-beta-D-ribosyl)imidazole-4-carboxamide + L-glutamine = D-erythro-1-(imidazol-4-yl)glycerol 3-phosphate + 5-amino-1-(5-phospho-beta-D-ribosyl)imidazole-4-carboxamide + L-glutamate + H(+) [RHEA:24793]
Step 5 of 9: imidazole glycerol-phosphate synthase (EC 4.3.2.10); glutaminase (EC 3.5.1.2). Genes: hisH (BACCAP_04038, A6P0M7)
  5-[(5-phospho-1-deoxy-D-ribulos-1-ylimino)methylamino]-1-(5-phospho-beta-D-ribosyl)imidazole-4-carboxamide + L-glutamine = D-erythro-1-(imidazol-4-yl)glycerol 3-phosphate + 5-amino-1-(5-phospho-beta-D-ribosyl)imidazole-4-carboxamide + L-glutamate + H(+) [RHEA:24793]
  L-glutamine + H2O = L-glutamate + NH4(+) [RHEA:15889]
Step 6 of 9: imidazoleglycerol-phosphate dehydratase (EC 4.2.1.19). Genes: hisB (BACCAP_04039, A6P0M8)
  D-erythro-1-(imidazol-4-yl)glycerol 3-phosphate = 3-(imidazol-4-yl)-2-oxopropyl phosphate + H2O [RHEA:11040]
Step 7 of 9: histidinol-phosphate transaminase (EC 2.6.1.9). Genes: hisC (BACCAP_02346, A6NVV3)
  L-histidinol phosphate + 2-oxoglutarate = 3-(imidazol-4-yl)-2-oxopropyl phosphate + L-glutamate [RHEA:23744]
Step 8 of 9: histidinol-phosphatase (EC 3.1.3.15). Genes: BACCAP_00972 (A6NRZ4), BACCAP_01140 (A6NSG1), BACCAP_02786 (A6NX41), BACCAP_04195 (A6P128)
  L-histidinol phosphate + H2O = L-histidinol + phosphate [RHEA:14465]
Step 9 of 9: histidinol dehydrogenase (EC 1.1.1.23). Genes: hisD (BACCAP_04040, A6P0M9)
  L-histidinol + 2 NAD(+) + H2O = L-histidine + 2 NADH + 3 H(+) [RHEA:20641]

Not placed at a step:
Other members. Genes: hisZ (BACCAP_04042, A6P0N1)
